Organism: Arabidopsis halleri
Source: PlantRegMap
Method: promoter scan with the factor's binding motif, no further support

Genes with the motif in their promoter (249):
Araha.0049s0002, Araha.0102s0003, Araha.0111s0004, Araha.0201s0003, Araha.0425s0014, Araha.0464s0002, Araha.0494s0001, Araha.0529s0013, Araha.0550s0016, Araha.0620s0002, Araha.0765s0006, Araha.0783s0008, Araha.0838s0005, Araha.10072s0010, Araha.10139s0003, Araha.10371s0008, Araha.10374s0001, Araha.10463s0005, Araha.10590s0008, Araha.10789s0003, Araha.1084s0005, Araha.10861s0001, Araha.11209s0005, Araha.1130s0002, Araha.11625s0001,
Araha.11630s0005, Araha.11630s0006, Araha.11640s0001, Araha.11756s0042, Araha.12215s0007, Araha.12231s0006, Araha.12376s0004, Araha.1240s0001, Araha.12674s0001, Araha.12732s0004, Araha.12732s0018, Araha.13116s0006, Araha.13178s0002, Araha.13178s0016, Araha.13184s0010, Araha.13184s0011, Araha.1323s0020, Araha.13512s0001, Araha.13692s0008, Araha.13696s0005, Araha.13696s0006, Araha.13855s0003, Araha.13949s0010, Araha.14144s0001, Araha.14169s0016,
Araha.14186s0002, Araha.14266s0003, Araha.14319s0010, Araha.14376s0006, Araha.14402s0001, Araha.14540s0001, Araha.14781s0002, Araha.14782s0004, Araha.1483s0004, Araha.1503s0009, Araha.1503s0011, Araha.15521s0010, Araha.15624s0006, Araha.15719s0005, Araha.15719s0006, Araha.15719s0010, Araha.15805s0007, Araha.15974s0001, Araha.1615s0002, Araha.16261s0005, Araha.16790s0001, Araha.16821s0001, Araha.17156s0002, Araha.17241s0002, Araha.17342s0001,
Araha.17452s0007, Araha.1745s0002, Araha.17548s0004, Araha.17897s0004, Araha.1790s0002, Araha.18004s0004, Araha.18194s0001, Araha.18394s0002, Araha.18444s0004, Araha.18658s0002, Araha.18696s0001, Araha.18890s0007, Araha.18996s0003, Araha.2004s0003, Araha.20073s0006, Araha.20568s0002, Araha.20631s0001, Araha.21141s0002, Araha.21183s0001, Araha.21185s0006, Araha.2133s0002, Araha.2152s0023, Araha.2152s0039, Araha.22018s0001, Araha.2214s0018,
Araha.22441s0004, Araha.22513s0001, Araha.2280s0003, Araha.22931s0004, Araha.23957s0001, Araha.24336s0001, Araha.24446s0001, Araha.2449s0005, Araha.24814s0002, Araha.2490s0017, Araha.25089s0007, Araha.25182s0002, Araha.2556s0005, Araha.25808s0001, Araha.2596s0002, Araha.2616s0002, Araha.26221s0004, Araha.27014s0009, Araha.27301s0001, Araha.2769s0001, Araha.2769s0002, Araha.27748s0006, Araha.28487s0009, Araha.2885s0001, Araha.2933s0007,
Araha.29736s0001, Araha.29736s0002, Araha.2985s0002, Araha.30341s0001, Araha.3055s0005, Araha.3055s0011, Araha.30814s0001, Araha.3105s0041, Araha.3111s0008, Araha.33520s0003, Araha.33639s0003, Araha.33702s0002, Araha.3403s0039, Araha.3403s0040, Araha.34713s0001, Araha.34716s0001, Araha.35247s0001, Araha.35300s0004, Araha.3550s0002, Araha.3550s0004, Araha.35791s0002, Araha.36297s0001, Araha.36593s0002, Araha.3939s0003, Araha.3944s0001,
Araha.39644s0001, Araha.3975s0008, Araha.4189s0007, Araha.4280s0011, Araha.4300s0008, Araha.43051s0001, Araha.4378s0009, Araha.4429s0004, Araha.4542s0001, Araha.45809s0004, Araha.4619s0003, Araha.4814s0002, Araha.4860s0020, Araha.4865s0001, Araha.4921s0001, Araha.49297s0001, Araha.4940s0011, Araha.4954s0012, Araha.4954s0013, Araha.4995s0001, Araha.4996s0013, Araha.50740s0001, Araha.51292s0003, Araha.5131s0004, Araha.5185s0002,
Araha.5259s0007, Araha.5299s0002, Araha.5318s0011, Araha.5366s0008, Araha.53895s0001, Araha.5509s0001, Araha.55234s0004, Araha.5579s0004, Araha.5618s0002, Araha.5622s0001, Araha.5635s0013, Araha.56991s0001, Araha.5714s0006, Araha.57356s0001, Araha.5748s0002, Araha.57668s0001, Araha.6007s0001, Araha.60397s0001, Araha.61190s0001, Araha.6174s0022, Araha.6249s0003, Araha.6282s0002, Araha.6282s0004, Araha.62927s0002, Araha.6334s0001,
Araha.6339s0002, Araha.6343s0011, Araha.6353s0010, Araha.65472s0001, Araha.6761s0002, Araha.67621s0002, Araha.6872s0010, Araha.6937s0003, Araha.7024s0001, Araha.7100s0012, Araha.71174s0001, Araha.7189s0003, Araha.7189s0008, Araha.7305s0002, Araha.7406s0013, Araha.7538s0008, Araha.7587s0001, Araha.7612s0002, Araha.7647s0004, Araha.7784s0005, Araha.7834s0012, Araha.7928s0005, Araha.8060s0005, Araha.8092s0011, Araha.8269s0002,
Araha.8306s0008, Araha.8312s0003, Araha.8483s0002, Araha.8614s0008, Araha.8755s0002, Araha.8772s0006, Araha.9059s0006, Araha.9087s0008, Araha.9182s0009, Araha.9197s0002, Araha.9214s0001, Araha.9274s0007, Araha.9293s0010, Araha.9312s0001, Araha.9369s0004, Araha.9377s0001, Araha.9404s0002, Araha.9569s0004, Araha.9581s0005, Araha.9637s0001, Araha.9773s0004, Araha.9776s0004, Araha.9920s0004, Araha.9950s0001

Regulon: Araha.20024s0002 targets
